Pathway: Nitrogen metabolism - Dermacentor silvarum
KEGG pathway dsv00910
Organism: Dermacentor silvarum (Eukaryotes > Animals > other Arthropods > Chelicerates)
The steps and any description are KEGG's general ones. This genome's genes are matched to them by orthology.
Class: Metabolism > Energy metabolism

[Reactions]
Ammonia => L-Glutamine. ATP + L-Glutamate + Ammonia <=> ADP + Orthophosphate + L-Glutamine (R00253, EC 6.3.1.2). Catalysed by glutamine synthetase: 119436434, 119445644, 119449527, 119449528, 119449529, 119455470.
L-Glutamate <=> Ammonia. L-Glutamate + NAD+ + H2O <=> 2-Oxoglutarate + Ammonia + NADH + H+ (R00243, EC 1.4.1.3). Catalysed by glutamate dehydrogenase (NAD(P)+): 119431288, Gdh (119436480).
L-Glutamate <=> Ammonia. L-Glutamate + NADP+ + H2O <=> 2-Oxoglutarate + Ammonia + NADPH + H+ (R00248, EC 1.4.1.3). Catalysed by glutamate dehydrogenase (NAD(P)+): 119431288, Gdh.
L-Glutamine => L-Glutamate. 2 L-Glutamate + NAD+ <=> L-Glutamine + 2-Oxoglutarate + NADH + H+ (R00093, EC 1.4.1.14). Catalysed by glutamate synthase (NADH): 119461673.
CO2 => HCO3-. HCO3- + H+ <=> CO2 + H2O (R10092, EC 4.2.1.1). Catalysed by carbonic anhydrase: 119431481, 119444029, 119445096, 119445108, 119445141, 119445146, 119445556, 119446467, 119459111; carbonic anhydrase 4: 119433976, 119445097, 119445158.
